MapMan bin: Carbohydrate metabolism > starch metabolism > degradation > sugar translocation
Species: Chenopodium quinoa
Database: MapMan bin assignment (PLAZA 5.0)
Identifier: 3.2.3.4
Parent bin: Carbohydrate metabolism > starch metabolism > degradation
Child terms with annotated genes: Carbohydrate metabolism > starch metabolism > degradation > sugar translocation > maltose transporter (MEX) (2); Carbohydrate metabolism > starch metabolism > degradation > sugar translocation > glucose transporter (GlcT) (2)

Carbohydrate metabolism > starch metabolism > degradation > sugar translocation > maltose transporter (MEX) (2):
AUR62015463, LOC110717792

Carbohydrate metabolism > starch metabolism > degradation > sugar translocation > glucose transporter (GlcT) (2):
LOC110720382 LOC110722198
